Amino sugar and nucleotide sugar metabolism - Streptomyces endophytica
KEGG pathway seng00520
Organism: Streptomyces endophytica (Prokaryotes > Bacteria > Actinomycetota > Streptomyces)
Derived from the reference map by orthology, which does not show that the pathway is active here.
Class: Metabolism > Glycan biosynthesis and metabolism

UDP-MurNAc biosynthesis, Fru-6P => UDP-MurNAc (module M00995, complete in this genome):
Step 1: D-Fructose 6-phosphate => D-Glucosamine 6-phosphate. L-Glutamine + D-Fructose 6-phosphate <=> L-Glutamate + D-Glucosamine 6-phosphate (R00768, EC 2.6.1.16). Catalysed by glutamine---fructose-6-phosphate transaminase (isomerizing): glmS (OJ254_11435), glmS (OJ254_14365).
Step 2: D-Glucosamine 6-phosphate <=> alpha-D-Glucosamine 1-phosphate. alpha-D-Glucosamine 1-phosphate <=> D-Glucosamine 6-phosphate (R02060, EC 5.4.2.10). Catalysed by phosphoglucosamine mutase: glmM (OJ254_11415).
Step 3: alpha-D-Glucosamine 1-phosphate => N-Acetyl-alpha-D-glucosamine 1-phosphate. Acetyl-CoA + alpha-D-Glucosamine 1-phosphate <=> CoA + N-Acetyl-alpha-D-glucosamine 1-phosphate (R05332, EC 2.3.1.157). Catalysed by bifunctional UDP-N-acetylglucosamine pyrophosphorylase / glucosamine-1-phosphate N-acetyltransferase: glmU (OJ254_12685).
Step 4: N-Acetyl-alpha-D-glucosamine 1-phosphate => UDP-N-acetyl-alpha-D-glucosamine. UTP + N-Acetyl-alpha-D-glucosamine 1-phosphate <=> Diphosphate + UDP-N-acetyl-alpha-D-glucosamine (R00416, EC 2.7.7.23). Catalysed by bifunctional UDP-N-acetylglucosamine pyrophosphorylase / glucosamine-1-phosphate N-acetyltransferase: glmU.
Step 5: UDP-N-acetyl-alpha-D-glucosamine => UDP-N-acetyl-3-(1-carboxyvinyl)-D-glucosamine. Phosphoenolpyruvate + UDP-N-acetyl-alpha-D-glucosamine <=> UDP-N-acetyl-3-(1-carboxyvinyl)-D-glucosamine + Orthophosphate (R00660, EC 2.5.1.7). Catalysed by UDP-N-acetylglucosamine 1-carboxyvinyltransferase: murA (OJ254_13620), OJ254_30220.
Step 6: UDP-N-acetyl-3-(1-carboxyvinyl)-D-glucosamine => UDP-N-acetylmuramate. UDP-N-acetylmuramate + NAD+ <=> UDP-N-acetyl-3-(1-carboxyvinyl)-D-glucosamine + NADH + H+ (R03191, EC 1.3.1.98). Catalysed by UDP-N-acetylmuramate dehydrogenase: OJ254_11145. Alternatively: UDP-N-acetylmuramate + NADP+ <=> UDP-N-acetyl-3-(1-carboxyvinyl)-D-glucosamine + NADPH + H+ (R03192, EC 1.3.1.98). Catalysed by UDP-N-acetylmuramate dehydrogenase: OJ254_11145.

UDP-Glc biosynthesis, Glc => UDP-Glc (module M00549, partly present):
Step 1: alpha-D-Glucose => alpha-D-Glucose 6-phosphate. ATP + alpha-D-Glucose <=> ADP + alpha-D-Glucose 6-phosphate (R01786, EC 2.7.1.2). Catalysed by glucokinase: OJ254_05945, OJ254_21575, OJ254_28980. Alternatively: Polyphosphate + alpha-D-Glucose <=> Polyphosphate + alpha-D-Glucose 6-phosphate (R02189, EC 2.7.1.63). Catalysed by polyphosphate glucokinase: OJ254_04060.
Step 2: alpha-D-Glucose 6-phosphate <=> D-Glucose 1-phosphate. Reaction R00959. No gene is listed for this step.
Step 3: D-Glucose 1-phosphate <=> UDP-glucose. UTP + D-Glucose 1-phosphate <=> Diphosphate + UDP-glucose (R00289, EC 2.7.7.9). Catalysed by UTP--glucose-1-phosphate uridylyltransferase: galU (OJ254_12185).

GDP-Man biosynthesis, Man => GDP-Man (module M01015, partly present):
Step 1: D-Mannose => D-Mannose 6-phosphate. Reaction R01326. No gene is listed for this step.
Step 2: D-Mannose 6-phosphate <=> D-Mannose 1-phosphate (R01818, EC 5.4.2.8). Catalysed by phosphomannomutase: OJ254_04675, OJ254_13235; mannose-1-phosphate guanylyltransferase / phosphomannomutase: OJ254_22580.
Step 3: D-Mannose 1-phosphate <=> GDP-mannose. GTP + D-Mannose 1-phosphate <=> Diphosphate + GDP-mannose (R00885, EC 2.7.7.13). Catalysed by mannose-1-phosphate guanylyltransferase / phosphomannomutase: OJ254_22580.

Further reactions:
  UDP-glucose => UDP-glucuronate. UDP-glucose + H2O + 2 NAD+ <=> UDP-glucuronate + 2 NADH + 2 H+ (R00286, EC 1.1.1.22). Catalysed by UDPglucose 6-dehydrogenase: OJ254_13120.
  alpha-D-Galactose 1-phosphate <=> UDP-alpha-D-galactose. UDP-glucose + alpha-D-Galactose 1-phosphate <=> D-Glucose 1-phosphate + UDP-alpha-D-galactose (R00955, EC 2.7.7.12). Catalysed by UDPglucose--hexose-1-phosphate uridylyltransferase: galT (OJ254_12600).
  UDP-glucose <=> UDP-alpha-D-galactose (R00291, EC 5.1.3.2). Catalysed by UDP-glucose 4-epimerase: OJ254_10500, galE (OJ254_12605), galE (OJ254_13455).
  D-Glucosamine 6-phosphate => D-Fructose 6-phosphate. D-Glucosamine 6-phosphate + H2O <=> D-Fructose 6-phosphate + Ammonia (R00765, EC 3.5.99.6). Catalysed by glucosamine-6-phosphate deaminase: nagB (OJ254_03300).
  Chitin => N-Acetyl-D-glucosamine. Chitin + H2O <=> N-Acetyl-D-glucosamine + Chitin (R01206, EC 3.2.1.14). Catalysed by chitinase: OJ254_25695.
  N-Acetyl-D-glucosamine 6-phosphate => D-Glucosamine 6-phosphate. N-Acetyl-D-glucosamine 6-phosphate + H2O <=> D-Glucosamine 6-phosphate + Acetate (R02059, EC 3.5.1.25). Catalysed by N-acetylglucosamine-6-phosphate deacetylase: nagA (OJ254_05950).
  N-Acetyl-D-glucosamine => N-Acetyl-D-glucosamine 6-phosphate. Protein N(pi)-phospho-L-histidine + N-Acetyl-D-glucosamine <=> Protein histidine + N-Acetyl-D-glucosamine 6-phosphate (R05199, EC 2.7.1.193). Catalysed by sugar PTS system EIIA component: OJ254_22555; N-acetylglucosamine PTS system EIICBA or EIICB component: OJ254_13820, OJ254_13825.
  Chitosan => D-Glucosaminide. Chitosan + H2O <=> D-Glucosaminide + Chitosan (R02833, EC 3.2.1.132). Catalysed by chitosanase: OJ254_29150.
  Chitin => Chitobiose. Chitin + H2O <=> Chitobiose + Chitin (R02334, EC 3.2.1.14). Catalysed by chitinase: OJ254_25695.
  Chitobiose => N-Acetyl-D-glucosamine. Chitobiose + H2O <=> 2 N-Acetyl-D-glucosamine (R00022, EC 3.2.1.52). Catalysed by hexosaminidase: OJ254_04955, OJ254_13645.
  N-Acetylmuramic acid 6-phosphate <=> N-Acetyl-D-glucosamine 6-phosphate. (R)-Lactate + N-Acetyl-D-glucosamine 6-phosphate <=> N-Acetylmuramic acid 6-phosphate + H2O (R08555, EC 4.2.1.126). Catalysed by N-acetylmuramic acid 6-phosphate etherase: murQ (OJ254_05875).
  N-Acetylmuramate => N-Acetylmuramic acid 6-phosphate. N-Acetylmuramate + Protein N(pi)-phospho-L-histidine <=> N-Acetylmuramic acid 6-phosphate + Protein histidine (R08559, EC 2.7.1.192). Catalysed by sugar PTS system EIIA component: OJ254_22555.
  alpha-D-Glucose 6-phosphate <=> beta-D-Fructose 6-phosphate (R02740, EC 5.3.1.9). Catalysed by glucose-6-phosphate isomerase: pgi (OJ254_18425).
  alpha-D-Glucose 6-phosphate <=> D-Fructose 6-phosphate (R13199, EC 5.3.1.9). Catalysed by glucose-6-phosphate isomerase: pgi.
  D-Fructose => D-Fructose 6-phosphate. ATP + D-Fructose <=> ADP + D-Fructose 6-phosphate (R00760, EC 2.7.1.4). Catalysed by fructokinase: OJ254_18345.
  D-Glucose => alpha-D-Glucose 6-phosphate. Protein N(pi)-phospho-L-histidine + D-Glucose <=> Protein histidine + alpha-D-Glucose 6-phosphate (R02738, EC 2.7.1.199). Catalysed by sugar PTS system EIIA component: OJ254_22555.

Modules complete in this genome:
  UDP-GlcNAc biosynthesis, prokaryotes, Fru-6P => UDP-GlcNAc (M00909)
  UDP-MurNAc biosynthesis, Fru-6P => UDP-MurNAc (M00995)
